L-valine biosynthesis in Glycomyces harbinensis

Class: Amino-acid biosynthesis. Proteins placed by automatic annotation (unreviewed entries).

Sub-pathway: L-valine from pyruvate
Step 1 of 4: acetolactate synthase (EC 2.2.1.6). Genes: SAMN05216270_103303 (A0A1G6U3J2), SAMN05216270_103304 (A0A1G6U3S1)
  2 pyruvate + H(+) = (2S)-2-acetolactate + CO2 [RHEA:25249]
Step 2 of 4: ketol-acid reductoisomerase (NADP(+)) (EC 1.1.1.86); ketol-acid reductoisomerase [NAD(P)(+)] (EC 1.1.1.383). Genes: ilvC (SAMN05216270_103305, A0A1G6U3N6)
  (2R)-2,3-dihydroxy-3-methylbutanoate + NADP(+) = (2S)-2-acetolactate + NADPH + H(+) [RHEA:22068]
  (2R,3R)-2,3-dihydroxy-3-methylpentanoate + NADP(+) = (S)-2-ethyl-2-hydroxy-3-oxobutanoate + NADPH + H(+) [RHEA:13493]
Step 3 of 4: dihydroxy-acid dehydratase (EC 4.2.1.9). Genes: ilvD (SAMN05216270_103301, A0A1G6U5K5)
  (2R)-2,3-dihydroxy-3-methylbutanoate = 3-methyl-2-oxobutanoate + H2O [RHEA:24809]
  (2R,3R)-2,3-dihydroxy-3-methylpentanoate = (S)-3-methyl-2-oxopentanoate + H2O [RHEA:27694]
Step 4 of 4: branched-chain-amino-acid transaminase (EC 2.6.1.42). Genes: SAMN05216270_10627 (A0A1G6WGF2)
  L-isoleucine + 2-oxoglutarate = (S)-3-methyl-2-oxopentanoate + L-glutamate [RHEA:24801]
  L-leucine + 2-oxoglutarate = 4-methyl-2-oxopentanoate + L-glutamate [RHEA:18321]
  L-valine + 2-oxoglutarate = 3-methyl-2-oxobutanoate + L-glutamate [RHEA:24813]
